Pathway: Vancomycin resistance - Petrimonas sp. IBARAKI
KEGG pathway pet01502
Organism: Petrimonas sp. IBARAKI (Prokaryotes > Bacteria > Bacteroidota > Petrimonas)
Genes are placed on KEGG's reference pathway by orthology. The organism may not use every step.
Only part of this genome's gene assignments is listed here.
Class: Human Diseases > Drug resistance: antimicrobial

## Genes
  PEIBARAKI_4664: phospho-N-acetylmuramoyl-pentapeptide-transferase [K01000; EC 2.7.8.13]
  PEIBARAKI_4613: Mur ligase domain protein/alanine racemase [K01798; EC 5.1.1.1, 6.3.2.10]
  PEIBARAKI_6101: D-alanine--D-alanine ligase [K01921; EC 6.3.2.4]
  PEIBARAKI_6476: UDP-N-acetylmuramoyl-tripeptide--D-alanyl-D-alanine ligase [K01929; EC 6.3.2.10]
  PEIBARAKI_4667: undecaprenyldiphospho-muramoylpentapeptidebeta-N-acetylglucosaminyltransferase [K02563; EC 2.4.1.227]
